Sphingolipid metabolism - Verrucomicrobium sp. GAS474
KEGG pathway veg00600
Organism: Verrucomicrobium sp. GAS474 (Prokaryotes > Bacteria > Verrucomicrobiota > Verrucomicrobium)
The steps and any description are KEGG's general ones. This genome's genes are matched to them by orthology.
Class: Metabolism > Lipid metabolism

Reactions:
* Palmitoyl-CoA => 3-Dehydrosphinganine. Palmitoyl-CoA + L-Serine <=> 3-Dehydrosphinganine + CoA + CO2 (R01281, EC 2.3.1.50). Catalysed by serine palmitoyltransferase: SAMN05444156_2757.
* Digalactosylceramide => Galactosylceramide. Digalactosylceramide + H2O <=> Galactosylceramide + D-Galactose (R04019, EC 3.2.1.22). Catalysed by alpha-galactosidase: SAMN05444156_2991; alpha-galactosidase: SAMN05444156_1716.
* Lactosylceramide => Glucosylceramide. Lactosylceramide + H2O <=> Glucosylceramide + D-Galactose (R03355, EC 3.2.1.23). Catalysed by beta-galactosidase: SAMN05444156_0533, SAMN05444156_0991, SAMN05444156_2006.
* alpha-D-Galactosyl-(1->4)-beta-D-galactosyl-(1->4)-beta-D-glucosyl-(1<->1)-ceramide => Lactosylceramide. alpha-D-Galactosyl-(1->4)-beta-D-galactosyl-(1->4)-beta-D-glucosyl-(1<->1)-ceramide + H2O <=> D-Galactose + Lactosylceramide (R03618, EC 3.2.1.22). Catalysed by alpha-galactosidase: SAMN05444156_2991; alpha-galactosidase: SAMN05444156_1716.
